Organism: Corymbia citriodora

Inferred computationally, by protein orthology, from the curated rice pathway; names of forms and residue numbers follow that pathway's proteins.

Steps:

Reaction 1: ent-sandaracopimaradiene synthase
ent-copalyl diphosphate -> ent-sandaracopimaradiene + PPi
Location: plastid stroma
Catalyst: Homologues of ent-sandaracopimaradiene synthase (LOC_OS12G30824.1), carbon-oxygen lyase activity, acting on phosphates (EC 4.2.3)
Where:
  ent-copalyl diphosphate = 5beta,9alpha,10alpha-labda-8(20),13-dien-15-yl diphosphate
  ent-sandaracopimaradiene = ent-sandaracopimara-8(14),15-diene
  Homologues of ent-sandaracopimaradiene synthase (LOC_OS12G30824.1) = any of gene-BT93_F3152, gene-BT93_F3150

Genes (2): gene-BT93_F3150, gene-BT93_F3152

Name of the pathway: Oryzalexin A-F biosynthesis
Plant Reactome R-CCI-1119371; GO: diterpene phytoalexin biosynthetic process (GO:0051502)

Part of: Secondary metabolism